Cell wall organisation > cellulose > cellulose-hemicellulose network assembly > regulatory protein (CTL)
Chenopodium quinoa, MapMan bin assignment (MapMan store resource 546)

Identifier: 21.1.2.1
Parent bin: Cell wall organisation > cellulose > cellulose-hemicellulose network assembly

Genes assigned to this bin (2):
- aur62042364-ra
- aur62037102-ra
